Organism: Arabidopsis halleri
Source: PlantRegMap
Method: promoter scan with the factor's binding motif, no further support

Genes with the motif in their promoter (1021):
Araha.57029s0002 Araha.1264s0005 Araha.69209s0001 Araha.8450s0001 Araha.9140s0003 Araha.27810s0001 Araha.0656s0017 Araha.15123s0001 Araha.21192s0006 Araha.17306s0004 Araha.12072s0003 Araha.23617s0001 Araha.64171s0001 Araha.12824s0006 Araha.64546s0001 Araha.11745s0001 Araha.22349s0005 Araha.9197s0002 Araha.51549s0001 Araha.18890s0007 Araha.24076s0003 Araha.2296s0018 Araha.15626s0001 Araha.16265s0003 Araha.6366s0009
Araha.10789s0003 Araha.9059s0005 Araha.47651s0003 Araha.58605s0001 Araha.27014s0002 Araha.22287s0009 Araha.6606s0001 Araha.44052s0001 Araha.1597s0001 Araha.8902s0002 Araha.71256s0001 Araha.35580s0009 Araha.9823s0001 Araha.11167s0001 Araha.6970s0006 Araha.27115s0001 Araha.55561s0001 Araha.3284s0018 Araha.27335s0001 Araha.8819s0025 Araha.4425s0017 Araha.33979s0001 Araha.1514s0002 Araha.4706s0027 Araha.35580s0010
Araha.38043s0002 Araha.18456s0001 Araha.15805s0008 Araha.1164s0003 Araha.54570s0001 Araha.6837s0003 Araha.0709s0008 Araha.8175s0013 Araha.39200s0002 Araha.4566s0002 Araha.2474s0008 Araha.6213s0001 Araha.42375s0001 Araha.45788s0001 Araha.21141s0002 Araha.10772s0007 Araha.1474s0009 Araha.22650s0008 Araha.9027s0001 Araha.60068s0002 Araha.35000s0002 Araha.1612s0028 Araha.1995s0001 Araha.33275s0001 Araha.43843s0003
Araha.15883s0001 Araha.58074s0001 Araha.8952s0005 Araha.35673s0002 Araha.7517s0002 Araha.1718s0002 Araha.26860s0002 Araha.16313s0001 Araha.13692s0004 Araha.1138s0023 Araha.18825s0002 Araha.43177s0001 Araha.4599s0001 Araha.7517s0008 Araha.21983s0003 Araha.64107s0001 Araha.65654s0003 Araha.19554s0001 Araha.19845s0010 Araha.5292s0002 Araha.0323s0005 Araha.3144s0001 Araha.8439s0003 Araha.5499s0001 Araha.19559s0002
Araha.20369s0003 Araha.2722s0010 Araha.27964s0003 Araha.1542s0005 Araha.2474s0028 Araha.44080s0002 Araha.3224s0011 Araha.10086s0002 Araha.11782s0003 Araha.1421s0011 Araha.11496s0001 Araha.27186s0004 Araha.5607s0001 Araha.4425s0006 Araha.6840s0004 Araha.20058s0003 Araha.56499s0001 Araha.8306s0012 Araha.27014s0003 Araha.55135s0002 Araha.9751s0002 Araha.16782s0002 Araha.17080s0013 Araha.6467s0005 Araha.0513s0004
Araha.14454s0002 Araha.4530s0002 Araha.26377s0001 Araha.24158s0008 Araha.17080s0003 Araha.59649s0001 Araha.15719s0004 Araha.54171s0002 Araha.0028s0013 Araha.33550s0003 Araha.48848s0001 Araha.7747s0009 Araha.5540s0010 Araha.37046s0001 Araha.2031s0004 Araha.6310s0006 Araha.4185s0002 Araha.3403s0035 Araha.5635s0003 Araha.5953s0004 Araha.3864s0007 Araha.4802s0005 Araha.38280s0001 Araha.7365s0001 Araha.0620s0001
Araha.8678s0006 Araha.3864s0010 Araha.4647s0002 Araha.12125s0001 Araha.26664s0002 Araha.23599s0007 Araha.17434s0001 Araha.3067s0005 Araha.5006s0008 Araha.3199s0012 Araha.40357s0004 Araha.3425s0001 Araha.10294s0031 Araha.12450s0007 Araha.23511s0001 Araha.4128s0001 Araha.36252s0001 Araha.5796s0002 Araha.40049s0002 Araha.18937s0002 Araha.59871s0001 Araha.8477s0001 Araha.41952s0001 Araha.2214s0021 Araha.19087s0004
Araha.16573s0002 Araha.3398s0003 Araha.9570s0015 Araha.30828s0005 Araha.3425s0002 Araha.9743s0007 Araha.41597s0003 Araha.20298s0001 Araha.3206s0003 Araha.30133s0003 Araha.15627s0008 Araha.5052s0006 Araha.1906s0017 Araha.61646s0001 Araha.3111s0002 Araha.72823s0001 Araha.1141s0001 Araha.39622s0001 Araha.2637s0013 Araha.4706s0026 Araha.1831s0001 Araha.37986s0002 Araha.55507s0002 Araha.20460s0002 Araha.1122s0004
Araha.5680s0001 Araha.6970s0013 Araha.22350s0003 Araha.14034s0014 Araha.14819s0003 Araha.5134s0001 Araha.0395s0009 Araha.0443s0007 Araha.1932s0002 Araha.7805s0007 Araha.11084s0002 Araha.7805s0013 Araha.16874s0003 Araha.1295s0020 Araha.6396s0005 Araha.2152s0027 Araha.9617s0010 Araha.2000s0003 Araha.12263s0003 Araha.30686s0001 Araha.2050s0011 Araha.4429s0002 Araha.2816s0005 Araha.4092s0018 Araha.21831s0001
Araha.11658s0006 Araha.5354s0003 Araha.2504s0001 Araha.67943s0001 Araha.0391s0010 Araha.0632s0007 Araha.14227s0006 Araha.51344s0001 Araha.14840s0004 Araha.1612s0018 Araha.9694s0001 Araha.1713s0001 Araha.10595s0001 Araha.34599s0002 Araha.45194s0003 Araha.8200s0004 Araha.6502s0002 Araha.27339s0001 Araha.34476s0001 Araha.5052s0009 Araha.1988s0001 Araha.1657s0006 Araha.3616s0001 Araha.7900s0005 Araha.9128s0002
Araha.13125s0003 Araha.42864s0002 Araha.28134s0001 Araha.33603s0001 Araha.11551s0015 Araha.2504s0013 Araha.0525s0001 Araha.2847s0002 Araha.28272s0006 Araha.42469s0001 Araha.28937s0001 Araha.1612s0006 Araha.30022s0001 Araha.4425s0013 Araha.3403s0021 Araha.4249s0015 Araha.4056s0023 Araha.30365s0005 Araha.4860s0019 Araha.34277s0001 Araha.28327s0003 Araha.49920s0001 Araha.13291s0002 Araha.22411s0001 Araha.13659s0001
Araha.1138s0006 Araha.21360s0004 Araha.4882s0001 Araha.22300s0002 Araha.14813s0009 Araha.27426s0002 Araha.8409s0011 Araha.6699s0002 Araha.3105s0020 Araha.68809s0001 Araha.16719s0001 Araha.3093s0006 Araha.35027s0001 Araha.7640s0008 Araha.16619s0002 Araha.7961s0001 Araha.1445s0002 Araha.11756s0016 Araha.2506s0009 Araha.12691s0004 Araha.12210s0012 Araha.10007s0003 Araha.20758s0003 Araha.46505s0001 Araha.10772s0008
Araha.23508s0001 Araha.13331s0003 Araha.1893s0002 Araha.9216s0003 Araha.11782s0004 Araha.12666s0008 Araha.0650s0024 Araha.1612s0020 Araha.2878s0024 Araha.15205s0002 Araha.33118s0001 Araha.3806s0003 Araha.37876s0002 Araha.27810s0003 Araha.16804s0005 Araha.10017s0003 Araha.3224s0004 Araha.11000s0001 Araha.5856s0010 Araha.7363s0008 Araha.56490s0001 Araha.28316s0002 Araha.5765s0002 Araha.17879s0006 Araha.32881s0001
Araha.2368s0003 Araha.3112s0007 Araha.19350s0010 Araha.0098s0002 Araha.0881s0002 Araha.0049s0014 Araha.8008s0006 Araha.6161s0001 Araha.43003s0001 Araha.17962s0008 Araha.56292s0001 Araha.42225s0001 Araha.28977s0002 Araha.17027s0002 Araha.20765s0005 Araha.5826s0004 Araha.5436s0002 Araha.11372s0009 Araha.30744s0001 Araha.1832s0001 Araha.7406s0025 Araha.16118s0004 Araha.6793s0002 Araha.3055s0007 Araha.25089s0009
Araha.6098s0001 Araha.10341s0001 Araha.6970s0010 Araha.26158s0002 Araha.33222s0004 Araha.18459s0016 Araha.12793s0001 Araha.30828s0006 Araha.46557s0001 Araha.17796s0001 Araha.3147s0013 Araha.21010s0004 Araha.17616s0010 Araha.11756s0416 Araha.7206s0013 Araha.28487s0002 Araha.10766s0010 Araha.69061s0001 Araha.21076s0001 Araha.12824s0005 Araha.21866s0003 Araha.28706s0002 Araha.1382s0001 Araha.3396s0003 Araha.21982s0001
Araha.23208s0011 Araha.24211s0001 Araha.1311s0001 Araha.0303s0007 Araha.10139s0005 Araha.57496s0004 Araha.5865s0005 Araha.12581s0006 Araha.7399s0004 Araha.4881s0003 Araha.0529s0013 Araha.3696s0015 Araha.29284s0003 Araha.2561s0014 Araha.47708s0006 Araha.30213s0004 Araha.1657s0005 Araha.7961s0002 Araha.15627s0001 Araha.6847s0003 Araha.6538s0007 Araha.24282s0001 Araha.25327s0005 Araha.49774s0001 Araha.17303s0002
Araha.6120s0002 Araha.15429s0008 Araha.10203s0009 Araha.16057s0005 Araha.4429s0001 Araha.59708s0001 Araha.3284s0010 Araha.0297s0007 Araha.1197s0010 Araha.1482s0005 Araha.5004s0007 Araha.25827s0001 Araha.14256s0002 Araha.1612s0024 Araha.5843s0005 Araha.14758s0012 Araha.15719s0009 Araha.41179s0003 Araha.12834s0003 Araha.22420s0001 Araha.6538s0004 Araha.6467s0017 Araha.3367s0002 Araha.3499s0007 Araha.61158s0002
Araha.12168s0004 Araha.1589s0001 Araha.30828s0004 Araha.65472s0001 Araha.10499s0006 Araha.24076s0001 Araha.3550s0004 Araha.0028s0010 Araha.0602s0016 Araha.7166s0008 Araha.45701s0001 Araha.23368s0005 Araha.11737s0005 Araha.12648s0008 Araha.25676s0010 Araha.30207s0001 Araha.8008s0004 Araha.57849s0001 Araha.3975s0004 Araha.4229s0015 Araha.1635s0002 Araha.6837s0005 Araha.23444s0001 Araha.6970s0015 Araha.3916s0007
Araha.4753s0003 Araha.0579s0001 Araha.5667s0002 Araha.22034s0001 Araha.23762s0002 Araha.26186s0006 Araha.5366s0008 Araha.25131s0001 Araha.1612s0013 Araha.6310s0008 Araha.1573s0001 Araha.10371s0010 Araha.1138s0024 Araha.26713s0005 Araha.67621s0002 Araha.18696s0002 Araha.10262s0004 Araha.4860s0014 Araha.37462s0001 Araha.63487s0002 Araha.10844s0002 Araha.42538s0001 Araha.15988s0001 Araha.3205s0028 Araha.40010s0002
Araha.7100s0006 Araha.7955s0003 Araha.64271s0001 Araha.4660s0004 Araha.1735s0005 Araha.0765s0008 Araha.37983s0002 Araha.12428s0010 Araha.22931s0001 Araha.30944s0001 Araha.9057s0002 Araha.5983s0001 Araha.1782s0002 Araha.11116s0003 Araha.3367s0001 Araha.6929s0001 Araha.61967s0001 Araha.0746s0003 Araha.3105s0049 Araha.1407s0001 Araha.10539s0003 Araha.16481s0001 Araha.26329s0002 Araha.1819s0002 Araha.7528s0002
Araha.3358s0010 Araha.2933s0007 Araha.15288s0002 Araha.4538s0014 Araha.2866s0007 Araha.14605s0001 Araha.22310s0002 Araha.4429s0005 Araha.19779s0002 Araha.4704s0002 Araha.16377s0001 Araha.2415s0005 Araha.10517s0001 Araha.2301s0001 Araha.38345s0001 Araha.9459s0001 Araha.2017s0001 Araha.33297s0001 Araha.13660s0012 Araha.28134s0003 Araha.0022s0001 Araha.13406s0005 Araha.1545s0007 Araha.25686s0001 Araha.0661s0002
Araha.6334s0005 Araha.7329s0003 Araha.12210s0005 Araha.5777s0003 Araha.3091s0016 Araha.70558s0001 Araha.15831s0003 Araha.1448s0014 Araha.11664s0008 Araha.10122s0002 Araha.14231s0006 Araha.15942s0001 Araha.22349s0002 Araha.21886s0001 Araha.4847s0005 Araha.16849s0003 Araha.18448s0004 Araha.3916s0006 Araha.27173s0006 Araha.26225s0001 Araha.9672s0003 Araha.9424s0005 Araha.4425s0012 Araha.2133s0002 Araha.12420s0006
Araha.45389s0002 Araha.0550s0050 Araha.1610s0023 Araha.69271s0001 Araha.4660s0003 Araha.1325s0004 Araha.35435s0001 Araha.4309s0009 Araha.12798s0019 Araha.11909s0005 Araha.10304s0006 Araha.10428s0001 Araha.1304s0013 Araha.30054s0001 Araha.17080s0011 Araha.3597s0017 Araha.28487s0004 Araha.42099s0001 Araha.10425s0001 Araha.26563s0006 Araha.35607s0008 Araha.8614s0010 Araha.10590s0007 Araha.27209s0001 Araha.0321s0007
Araha.18319s0002 Araha.4197s0022 Araha.3233s0002 Araha.2415s0008 Araha.57301s0001 Araha.2878s0023 Araha.24523s0001 Araha.17879s0005 Araha.27017s0001 Araha.32879s0001 Araha.0661s0012 Araha.14723s0003 Araha.25042s0001 Araha.3147s0003 Araha.3105s0046 Araha.9089s0004 Araha.41861s0001 Araha.26207s0001 Araha.0482s0001 Araha.5101s0003 Araha.3842s0007 Araha.16400s0010 Araha.30780s0001 Araha.9450s0003 Araha.14034s0008
Araha.6872s0007 Araha.30300s0003 Araha.11752s0001 Araha.8590s0001 Araha.8488s0008 Araha.18948s0010 Araha.12648s0007 Araha.45976s0002 Araha.14341s0001 Araha.8074s0002 Araha.18890s0004 Araha.55135s0001 Araha.7784s0001 Araha.19195s0003 Araha.49665s0001 Araha.11492s0016 Araha.30213s0001 Araha.13488s0001 Araha.1407s0045 Araha.29284s0010 Araha.15870s0003 Araha.24506s0007 Araha.2361s0007 Araha.14933s0006 Araha.9110s0003
Araha.4820s0018 Araha.14261s0001 Araha.60019s0001 Araha.12291s0003 Araha.0687s0003 Araha.7612s0019 Araha.33986s0005 Araha.1852s0003 Araha.6282s0002 Araha.19449s0003 Araha.14782s0003 Araha.11754s0001 Araha.4747s0017 Araha.9118s0007 Araha.11127s0004 Araha.7989s0008 Araha.1272s0002 Araha.3124s0001 Araha.18775s0001 Araha.19845s0008 Araha.8207s0001 Araha.40276s0001 Araha.6424s0013 Araha.11434s0001 Araha.43260s0001
Araha.7580s0001 Araha.40091s0001 Araha.20150s0001 Araha.6032s0003 Araha.4024s0016 Araha.9992s0004 Araha.2292s0010 Araha.4647s0011 Araha.4092s0021 Araha.44658s0001 Araha.25593s0003 Araha.5856s0011 Araha.3398s0004 Araha.0783s0009 Araha.8967s0006 Araha.12744s0001 Araha.5618s0005 Araha.16110s0007 Araha.55613s0001 Araha.4747s0014 Araha.27797s0006 Araha.9364s0002 Araha.1420s0017 Araha.19195s0001 Araha.18435s0001
Araha.4080s0005 Araha.25827s0003 Araha.11949s0004 Araha.24952s0004 Araha.50900s0001 Araha.3093s0020 Araha.2389s0023 Araha.18658s0002 Araha.15627s0026 Araha.7400s0001 Araha.13116s0006 Araha.10590s0006 Araha.4881s0017 Araha.44556s0003 Araha.2888s0001 Araha.31151s0001 Araha.22473s0001 Araha.15627s0018 Araha.0018s0025 Araha.4965s0004 Araha.7761s0002 Araha.9315s0003 Araha.13863s0006 Araha.33192s0001 Araha.41373s0003
Araha.19195s0002 Araha.7683s0002 Araha.22556s0006 Araha.35673s0005 Araha.13178s0014 Araha.8056s0003 Araha.6205s0001 Araha.22206s0006 Araha.25299s0017 Araha.17785s0001 Araha.30893s0005 Araha.3105s0053 Araha.28382s0002 Araha.4507s0020 Araha.65472s0002 Araha.7389s0001 Araha.27966s0001 Araha.24635s0001 Araha.52896s0001 Araha.4429s0004 Araha.14411s0002 Araha.14645s0001 Araha.12782s0001 Araha.21360s0002 Araha.3224s0012
Araha.2232s0006 Araha.24446s0002 Araha.6928s0003 Araha.19815s0001 Araha.25486s0002 Araha.4912s0002 Araha.1865s0008 Araha.27670s0001 Araha.17470s0017 Araha.0746s0006 Araha.1089s0008 Araha.0550s0036 Araha.7381s0008 Araha.15123s0003 Araha.21866s0004 Araha.12964s0004 Araha.30488s0002 Araha.8056s0002 Araha.15447s0007 Araha.0368s0012 Araha.45364s0001 Araha.17825s0003 Araha.9424s0006 Araha.9576s0004 Araha.48451s0001
Araha.35276s0007 Araha.51165s0001 Araha.52913s0001 Araha.14084s0002 Araha.25974s0003 Araha.9925s0004 Araha.14813s0016 Araha.12798s0007 Araha.3093s0008 Araha.21191s0003 Araha.14940s0001 Araha.5855s0004 Araha.2822s0002 Araha.15729s0001 Araha.18696s0001 Araha.28487s0003 Araha.62479s0001 Araha.18407s0001 Araha.33702s0001 Araha.18075s0006 Araha.10789s0011 Araha.0802s0001 Araha.24071s0001 Araha.14758s0008 Araha.14898s0003
Araha.11492s0007 Araha.12732s0006 Araha.7337s0001 Araha.12720s0005 Araha.15627s0009 Araha.16481s0002 Araha.25833s0002 Araha.61611s0001 Araha.40087s0001 Araha.51494s0006 Araha.4051s0004 Araha.5353s0004 Araha.64645s0001 Araha.59093s0001 Araha.5054s0002 Araha.5353s0002 Araha.18479s0008 Araha.1084s0036 Araha.10007s0001 Araha.10463s0007 Araha.17613s0008 Araha.21176s0005 Araha.29546s0005 Araha.11242s0008 Araha.2504s0016
Araha.57029s0003 Araha.4857s0001 Araha.6699s0007 Araha.50573s0001 Araha.2135s0001 Araha.3806s0005 Araha.24867s0003 Araha.26563s0005 Araha.15426s0002 Araha.6780s0003 Araha.11756s0415 Araha.21767s0001 Araha.3437s0002 Araha.2800s0001 Araha.10079s0003 Araha.26508s0001 Araha.27367s0001 Araha.14813s0003 Araha.6793s0003 Araha.9065s0002 Araha.9429s0003 Araha.11372s0010 Araha.28698s0002 Araha.16829s0003 Araha.27646s0003
Araha.3696s0003 Araha.5749s0004 Araha.2822s0003 Araha.1984s0002 Araha.5259s0006 Araha.0276s0003 Araha.20098s0001 Araha.3789s0002 Araha.1101s0005 Araha.5004s0002 Araha.1138s0032 Araha.27928s0005 Araha.6547s0002 Araha.7955s0008 Araha.16313s0002 Araha.47465s0001 Araha.54571s0002 Araha.5644s0009 Araha.1153s0005 Araha.16614s0003 Araha.18444s0008 Araha.3365s0017 Araha.14972s0003 Araha.7254s0003 Araha.0863s0004
Araha.6467s0006 Araha.9214s0002 Araha.32030s0002 Araha.37877s0001 Araha.17851s0003 Araha.6729s0008 Araha.3578s0008 Araha.18459s0008 Araha.27530s0002 Araha.31732s0002 Araha.1421s0012 Araha.0091s0013 Araha.5712s0001 Araha.4433s0004 Araha.4837s0007 Araha.7640s0009 Araha.13525s0004 Araha.4538s0006 Araha.0102s0001 Araha.4010s0003 Araha.2190s0004 Araha.10973s0007 Araha.2057s0001 Araha.5635s0004 Araha.44370s0001
Araha.14073s0002 Araha.8220s0004 Araha.3182s0001 Araha.5599s0011 Araha.45099s0001 Araha.2258s0004 Araha.21076s0006 Araha.2490s0009 Araha.3864s0008 Araha.57496s0003 Araha.13676s0002 Araha.7691s0001 Araha.2310s0020 Araha.15627s0025 Araha.34731s0001 Araha.1612s0022 Araha.28168s0001 Araha.39256s0001 Araha.18909s0002 Araha.3124s0004 Araha.17843s0002 Araha.34948s0001 Araha.23215s0003 Araha.36378s0001 Araha.1219s0001
Araha.7679s0001 Araha.17390s0004 Araha.7395s0002 Araha.29284s0008 Araha.34644s0001 Araha.1407s0048 Araha.6004s0001 Araha.2099s0013 Araha.0765s0006 Araha.8678s0005 Araha.14376s0008 Araha.19845s0009 Araha.54390s0002 Araha.6699s0003 Araha.12575s0002 Araha.7677s0001 Araha.14871s0002 Araha.9140s0004 Araha.6161s0004 Araha.0395s0008 Araha.7802s0014 Araha.4531s0011 Araha.3783s0001 Araha.46683s0001 Araha.2148s0003
Araha.35673s0003 Araha.12817s0007 Araha.2597s0010 Araha.12146s0002 Araha.16798s0003 Araha.15627s0024 Araha.3403s0024 Araha.29195s0001 Araha.0321s0006 Araha.12073s0005 Araha.13672s0010 Araha.50307s0002 Araha.3495s0019 Araha.4599s0002 Araha.9589s0002 Araha.29374s0002 Araha.45956s0001 Araha.40374s0004 Araha.3205s0006 Araha.2506s0018 Araha.11357s0001 Araha.23762s0003 Araha.7363s0001 Araha.34090s0001 Araha.13660s0003
Araha.7538s0008 Araha.31151s0002 Araha.4860s0018 Araha.56374s0002 Araha.27788s0002 Araha.5078s0002 Araha.4706s0043 Araha.15831s0002 Araha.5658s0008 Araha.3199s0022 Araha.7539s0001 Araha.6699s0005 Araha.0602s0002 Araha.56816s0002 Araha.8317s0001 Araha.5006s0007 Araha.15626s0002 Araha.61402s0001 Araha.17616s0012 Araha.54975s0001 Araha.9642s0002 Araha.53528s0001 Araha.4536s0006 Araha.1819s0001 Araha.8331s0001
Araha.22779s0004 Araha.18545s0006 Araha.6834s0001 Araha.1733s0001 Araha.15529s0001 Araha.18456s0003 Araha.5777s0004 Araha.13031s0003 Araha.22119s0003 Araha.34053s0001 Araha.2901s0008 Araha.46472s0001 Araha.1252s0016 Araha.3287s0007 Araha.30680s0008 Araha.1084s0049 Araha.2965s0006 Araha.15028s0001 Araha.3284s0020 Araha.12255s0001 Araha.3842s0004 Araha.24002s0001 Araha.6938s0002 Araha.8830s0008 Araha.64308s0001
Araha.14419s0001 Araha.3067s0002 Araha.8578s0003 Araha.7652s0001 Araha.51484s0002 Araha.3365s0001 Araha.10656s0007 Araha.3365s0014 Araha.10763s0002 Araha.6257s0012 Araha.17573s0003 Araha.19287s0004 Araha.25787s0001 Araha.56939s0001 Araha.17360s0001 Araha.10781s0001 Araha.28654s0001 Araha.11513s0001 Araha.56555s0001 Araha.5099s0002 Araha.17613s0001

Regulon: Araha.7683s0006 targets
